Organism: Punica granatum
Source: MapMan bin assignment (PLAZA 5.0)

Genes assigned to this bin (1):
- PGR004G0981

MapMan bin: Cell wall organisation > sporopollenin > biosynthesis > fatty acyl-CoA reductase (MS2)
Identifier: 21.8.1.4
Parent bin: Cell wall organisation > sporopollenin > biosynthesis
